Organism: Eutrema salsugineum
Source: EsalsugineumCyc enzyme list, placed on PMN pathways by enzyme name (computationally predicted pathway/genome database)

Steps:
1. ATP + 5-phospho-α-D-ribose 1-diphosphate <=> 1-(5-phospho-β-D-ribosyl)-ATP + diphosphate (EC 2.4.2.17)
   enzyme: ATP phosphoribosyltransferase, encoded by THHALV10007791M.G, THHALV10023501M.G
2. 1-(5-phospho-β-D-ribosyl)-ATP + H2O => 1-(5-phospho-β-D-ribosyl)-AMP + diphosphate + H+ (EC 3.6.1.31)
   enzyme: phosphoribosyl-ATP pyrophosphatase, encoded by THHALV10008417M.G
3. 1-(5-phospho-β-D-ribosyl)-AMP + H2O => 1-(5-phospho-β-D-ribosyl)-5-[(5-phosphoribosylamino)methylideneamino]imidazole-4-carboxamide (EC 3.5.4.19)
   enzyme: phosphoribosyl-AMP cyclohydrolase, encoded by THHALV10008417M.G
4. 1-(5-phospho-β-D-ribosyl)-5-[(5-phosphoribosylamino)methylideneamino]imidazole-4-carboxamide => phosphoribulosylformimino-AICAR-phosphate (EC 5.3.1.16)
   enzyme: 1-(5-phosphoribosyl)-5-[(5-phosphoribosylamino)methylideneamino]imidazole-4-carboxamide isomerase, encoded by THHALV10016966M.G
5. phosphoribulosylformimino-AICAR-phosphate + L-glutamine => H+ + L-glutamate + D-erythro-1-(imidazol-4-yl)-glycerol 3-phosphate + 5-amino-1-(5-phospho-D-ribosyl)imidazole-4-carboxamide (EC 4.3.2.10)
   enzyme: imidazole glycerol phosphate synthase, encoded by THHALV10024744M.G
6. D-erythro-1-(imidazol-4-yl)-glycerol 3-phosphate => 3-(imidazol-4-yl)-2-oxopropyl phosphate + H2O (EC 4.2.1.19)
   enzyme: imidazoleglycerol-phosphate dehydratase, encoded by THHALV10021310M.G, THHALV10025980M.G
7. 3-(imidazol-4-yl)-2-oxopropyl phosphate + L-glutamate <=> L-histidinol phosphate + 2-oxoglutarate (EC 2.6.1.9)
   enzyme: histidinol-phosphate aminotransferase, encoded by THHALV10007345M.G
8. L-histidinol phosphate + H2O => histidinol + phosphate (EC 3.1.3.15; location: periplasm (sensu Gram-negative Bacteria), cytosol)
   enzyme: histidinol-phosphatase, encoded by THHALV10025644M.G
9. histidinol + NAD+ <=> H+ + histidinal + NADH (EC 1.1.1.23)
   enzyme: histidinol dehydrogenase, encoded by THHALV10004035M.G
10. histidinal + NAD+ + H2O => 2 H+ + L-histidine + NADH (EC 1.1.1.23)
   enzyme: histidinal dehydrogenase, encoded by THHALV10004035M.G

Genes (10): THHALV10007791M.G, THHALV10023501M.G, THHALV10008417M.G, THHALV10016966M.G, THHALV10024744M.G, THHALV10021310M.G, THHALV10025980M.G, THHALV10007345M.G, THHALV10025644M.G, THHALV10004035M.G

This is the pathway L-histidine biosynthesis

Identifier: HISTSYN-PWY
Pathway class: L-histidine Biosynthesis
Linked pathways: 5-amino-1-(5-phospho-D-ribosyl)imidazole-4-carboxamide -> Inosine-5'-phosphate Biosynthesis; 5-phospho-α-D-ribose 1-diphosphate -> PRPP biosynthesis
Evidence in the reference record: experimental

Summary (from the reference record of this pathway):
The pathway in plants is essentially the same as that operating in microorganisms. However, there are a few noteworthy differences between the plant enzymes and the microbial enzymes: 1) the second and third steps are catalyzed by a single bifunctional enzyme in plants. 2) the fifth step, conversion of phosphoribulosylformimino-AICAR-phosphate (BBM III) to D-erythro-1-(imidazol-4-yl)-glycerol 3-phosphate (IGP) and 5-amino-1-(5-phospho-D-ribosyl)imidazole-4-carboxamide (AICAR), requires two catalytic functions, including the transfer of an amide from L-glutamine, and a cyclization reaction. In prokaryotes, these two catalytic activities are encoded by two genes whose proteins form a complex. In yeast and plants, this conversion is catalyzed by a bifunctional enzyme. 3) like the yeast enzyme but unlike the E. coli enzyme, the plant imidazoleglycerol-phosphate dehydratase is a monofunctional enzyme lacking the histidinol phosphatase activity. In all organisms operating the pathway, the enzyme catalyzing the first step is feedback-inhibited by L-histidine. In plants, the entire pathway is located inside the chloroplast. Plant histidine biosynthesis has been recently reviewed in [PMID 16547652]. The overall level of histidine present in Arabidopsis plants seems to be controlled by the activity of the first enzyme in the pathway because overexpression of either AT1G58080 or AT1G09795 increases the total free histidine content measured in the rosette leaves of Arabidopsis plants. Meanwhile, overexpression of seven downstream genes in the pathway fails to increase the histidine levels [PMID 19486323].
